Organism: Winogradskyella eximia. Proteins placed by automatic annotation (unreviewed entries).

Sub-pathway: UDP-alpha-D-glucuronate from UDP-alpha-D-glucose
Step 1 of 1: UDP-glucose 6-dehydrogenase (EC 1.1.1.22). Genes: DFQ10_102203 (A0A3D9H753)
  UDP-alpha-D-glucose + 2 NAD(+) + H2O = UDP-alpha-D-glucuronate + 2 NADH + 3 H(+) [RHEA:23596]

Pathway: UDP-alpha-D-glucuronate biosynthesis (nucleotide-sugar biosynthesis) in Winogradskyella eximia.
